Organism: Amycolatopsis albispora. Proteins placed by automatic annotation (unreviewed entries).

Sub-pathway: (S)-dihydroorotate from bicarbonate
Step 1 of 3: carbamoyl-phosphate synthase (glutamine-hydrolyzing) (EC 6.3.5.5); glutaminase (EC 3.5.1.2). Genes: carA (A4R43_04730, A0A344L1J4)
  hydrogencarbonate + L-glutamine + 2 ATP + H2O = carbamoyl phosphate + L-glutamate + 2 ADP + phosphate + 2 H(+) [RHEA:18633]
  L-glutamine + H2O = L-glutamate + NH4(+) [RHEA:15889]
Step 1 of 3: carbamoyl-phosphate synthase (glutamine-hydrolyzing) (EC 6.3.5.5); carbamoyl-phosphate synthase (ammonia) (EC 6.3.4.16). Genes: carB (A4R43_04735, A0A344L1J5)
  hydrogencarbonate + L-glutamine + 2 ATP + H2O = carbamoyl phosphate + L-glutamate + 2 ADP + phosphate + 2 H(+) [RHEA:18633]
  hydrogencarbonate + NH4(+) + 2 ATP = carbamoyl phosphate + 2 ADP + phosphate + 2 H(+) [RHEA:18029]
Step 2 of 3: aspartate carbamoyltransferase (EC 2.1.3.2). Genes: pyrB (A4R43_04715, A0A344L1J1)
  carbamoyl phosphate + L-aspartate = N-carbamoyl-L-aspartate + phosphate + H(+) [RHEA:20013]
Step 3 of 3: dihydroorotase (EC 3.5.2.3). Genes: pyrC (A4R43_04720, A0A344L1J2)
  (S)-dihydroorotate + H2O = N-carbamoyl-L-aspartate + H(+) [RHEA:24296]

Sub-pathway: orotate from (S)-dihydroorotate (quinone route)
Step 1 of 1: dihydroorotate dehydrogenase (quinone) (EC 1.3.5.2). Genes: pyrD (A4R43_41330, A0A344LJ68)
  (S)-dihydroorotate + a quinone = orotate + a quinol [RHEA:30187]

Sub-pathway: UMP from orotate
Step 1 of 2: orotate phosphoribosyltransferase (EC 2.4.2.10). Genes: pyrE (A4R43_31445, A0A344LEE3)
  orotidine 5'-phosphate + diphosphate = orotate + 5-phospho-alpha-D-ribose 1-diphosphate [RHEA:10380]
Step 2 of 2: orotidine-5'-phosphate decarboxylase (EC 4.1.1.23). Genes: pyrF (A4R43_04740, A0A344L1J6)
  orotidine 5'-phosphate + H(+) = UMP + CO2 [RHEA:11596]

Pathway: UMP biosynthesis via de novo pathway (pyrimidine metabolism) in Amycolatopsis albispora.
